Organism: Chlorocebus sabaeus
Source: Rat Genome Database Pathway Ontology annotations
Evidence codes: ISO sequence orthology

Genes annotated directly (26):
- APAF1 (apoptotic peptidase activating factor 1): ISO PMID:18931364
- BAD (BCL2 associated agonist of cell death): ISO PMID:15632274; ISO PMID:19641503
- BAK1 (BCL2 antagonist/killer 1): ISO PMID:17322918; ISO PMID:18817839
- BAX (BCL2 associated X, apoptosis regulator): ISO PMID:15632274; ISO PMID:17322918; ISO PMID:18817839
- BBC3 (BCL2 binding component 3): ISO PMID:19095966; ISO PMID:19641503
- BCL2 (BCL2 apoptosis regulator): ISO PMID:15632274; ISO PMID:17322918; ISO PMID:18931364
- BCL2A1 (BCL2 related protein A1): ISO PMID:17322918
- BCL2L1 (BCL2 like 1): ISO PMID:15632274; ISO PMID:17322918; ISO PMID:18959742
- BCL2L10 (BCL2 like 10): ISO PMID:17322918
- BCL2L11 (BCL2 like 11): ISO PMID:19641503
- BID (BH3 interacting domain death agonist): ISO PMID:18090083; ISO PMID:19641503
- BIK (BCL2 interacting killer): ISO PMID:19641503
- BMF (Bcl2 modifying factor): ISO PMID:19641503
- BNIP1 (BCL2 interacting protein 1): ISO PMID:12714334; ISO PMID:19641503
- BNIP3 (BCL2 interacting protein 3): ISO PMID:14972662; ISO PMID:19641503
- BNIP3L (BCL2 interacting protein 3 like): ISO PMID:19641503
- BOK (BCL2 family apoptosis regulator BOK): ISO PMID:17322918; ISO PMID:9356461
- CASP3 (caspase 3): ISO PMID:17082813; ISO PMID:17869439
- CASP7 (caspase 7): ISO PMID:17082813
- CASP9 (caspase 9): ISO PMID:17082813; ISO PMID:17869439
- CYCS (cytochrome c, somatic): ISO PMID:18817839
- HRK (harakiri, BCL2 interacting protein): ISO PMID:10075695; ISO PMID:19641503
- HTRA2 (HtrA serine peptidase 2): ISO PMID:16978742
- MCL1 (MCL1 apoptosis regulator, BCL2 family member): ISO PMID:17322918; ISO PMID:9356461
- PMAIP1 (phorbol-12-myristate-13-acetate-induced protein 1): ISO PMID:18959742; ISO PMID:19641503
- XIAP (X-linked inhibitor of apoptosis): ISO PMID:17869439

Pathway: intrinsic apoptotic pathway
The apoptotic pathway involving organelles, primarily the mitochondrion and endoplasmic reticulum (ER), and involving the pro- and anti-apoptotic members of the Bcl family of proteins, cytochrome C, formation of the apoptosome and activation of caspases.
Identifier: PW:0000104
Parent terms: is a apoptotic cell death pathway
